Glyoxylate cycle in Monilinia laxa

Class: Carbohydrate metabolism. Proteins placed by automatic annotation (unreviewed entries).

Sub-pathway: (S)-malate from isocitrate
Step 2 of 2: malate synthase (EC 2.3.3.9). Genes: EYC80_006744 (A0A5N6JZG9)
  glyoxylate + acetyl-CoA + H2O = (S)-malate + CoA + H(+) [RHEA:18181]
